# Fatty acid degradation - Brevibacterium koreense
KEGG pathway bkr00071
Organism: Brevibacterium koreense (Prokaryotes > Bacteria > Actinomycetota > Brevibacterium)
Projected from a reference pathway through KEGG orthologs, so not all of it need apply to this organism.
Class: Metabolism > Lipid metabolism

[beta-Oxidation (module M00087, complete in this genome)]
1) Palmitoyl-CoA => trans-Hexadec-2-enoyl-CoA. Palmitoyl-CoA + FAD <=> trans-Hexadec-2-enoyl-CoA + FADH2 (R01279, EC 1.3.3.6, 1.3.8.7, 1.3.8.8). Catalysed by acyl-CoA oxidase: AAFP32_08460; acyl-CoA dehydrogenase: AAFP32_02035, AAFP32_02160, AAFP32_02165, AAFP32_05460, AAFP32_10560; long-chain-acyl-CoA dehydrogenase: AAFP32_02210.
2) trans-Hexadec-2-enoyl-CoA <=> (S)-3-Hydroxyhexadecanoyl-CoA. (S)-3-Hydroxyhexadecanoyl-CoA <=> trans-Hexadec-2-enoyl-CoA + H2O (R04738, EC 4.2.1.17). Catalysed by enoyl-CoA hydratase: AAFP32_05020; 3-hydroxyacyl-CoA dehydrogenase / enoyl-CoA hydratase / 3-hydroxybutyryl-CoA epimerase: AAFP32_03870.
3) (S)-3-Hydroxyhexadecanoyl-CoA <=> 3-Oxopalmitoyl-CoA. (S)-3-Hydroxyhexadecanoyl-CoA + NAD+ <=> 3-Oxopalmitoyl-CoA + NADH + H+ (R04737, EC 1.1.1.35). Catalysed by 3-hydroxyacyl-CoA dehydrogenase / enoyl-CoA hydratase / 3-hydroxybutyryl-CoA epimerase: AAFP32_03870.
4) 3-Oxopalmitoyl-CoA <=> Tetradecanoyl-CoA + Acetyl-CoA. Tetradecanoyl-CoA + Acetyl-CoA <=> CoA + 3-Oxopalmitoyl-CoA (R03991, EC 2.3.1.16). Catalysed by acetyl-CoA acyltransferase: AAFP32_02200, AAFP32_09835.
5) Tetradecanoyl-CoA => trans-Tetradec-2-enoyl-CoA. Tetradecanoyl-CoA + FAD <=> trans-Tetradec-2-enoyl-CoA + FADH2 (R03990, EC 1.3.3.6, 1.3.8.7, 1.3.8.8). Catalysed by acyl-CoA oxidase: AAFP32_08460; acyl-CoA dehydrogenase: AAFP32_02035, AAFP32_02160, AAFP32_02165, AAFP32_05460, AAFP32_10560; long-chain-acyl-CoA dehydrogenase: AAFP32_02210.
6) trans-Tetradec-2-enoyl-CoA <=> (S)-3-Hydroxytetradecanoyl-CoA. (S)-3-Hydroxytetradecanoyl-CoA <=> trans-Tetradec-2-enoyl-CoA + H2O (R04740, EC 4.2.1.17). Catalysed by enoyl-CoA hydratase: AAFP32_05020; 3-hydroxyacyl-CoA dehydrogenase / enoyl-CoA hydratase / 3-hydroxybutyryl-CoA epimerase: AAFP32_03870.
7) (S)-3-Hydroxytetradecanoyl-CoA <=> 3-Oxotetradecanoyl-CoA. (S)-3-Hydroxytetradecanoyl-CoA + NAD+ <=> 3-Oxotetradecanoyl-CoA + NADH (R04739, EC 1.1.1.35). Catalysed by 3-hydroxyacyl-CoA dehydrogenase / enoyl-CoA hydratase / 3-hydroxybutyryl-CoA epimerase: AAFP32_03870.
8) 3-Oxotetradecanoyl-CoA <=> Lauroyl-CoA + Acetyl-CoA. Lauroyl-CoA + Acetyl-CoA <=> CoA + 3-Oxotetradecanoyl-CoA (R03858, EC 2.3.1.16). Catalysed by acetyl-CoA acyltransferase: AAFP32_02200, AAFP32_09835.
9) Lauroyl-CoA => 2-trans-Dodecenoyl-CoA. Lauroyl-CoA + FAD <=> 2-trans-Dodecenoyl-CoA + FADH2 (R03857, EC 1.3.3.6, 1.3.8.7, 1.3.8.8). Catalysed by acyl-CoA oxidase: AAFP32_08460; acyl-CoA dehydrogenase: AAFP32_02035, AAFP32_02160, AAFP32_02165, AAFP32_05460, AAFP32_10560; long-chain-acyl-CoA dehydrogenase: AAFP32_02210.
10) 2-trans-Dodecenoyl-CoA <=> (S)-3-Hydroxydodecanoyl-CoA. (S)-3-Hydroxydodecanoyl-CoA <=> 2-trans-Dodecenoyl-CoA + H2O (R04170, EC 4.2.1.17). Catalysed by enoyl-CoA hydratase: AAFP32_05020; 3-hydroxyacyl-CoA dehydrogenase / enoyl-CoA hydratase / 3-hydroxybutyryl-CoA epimerase: AAFP32_03870.
11) (S)-3-Hydroxydodecanoyl-CoA <=> 3-Oxododecanoyl-CoA. (S)-3-Hydroxydodecanoyl-CoA + NAD+ <=> 3-Oxododecanoyl-CoA + NADH + H+ (R04741, EC 1.1.1.35). Catalysed by 3-hydroxyacyl-CoA dehydrogenase / enoyl-CoA hydratase / 3-hydroxybutyryl-CoA epimerase: AAFP32_03870.
12) 3-Oxododecanoyl-CoA <=> Decanoyl-CoA + Acetyl-CoA. Decanoyl-CoA + Acetyl-CoA <=> CoA + 3-Oxododecanoyl-CoA (R04742, EC 2.3.1.16). Catalysed by acetyl-CoA acyltransferase: AAFP32_02200, AAFP32_09835.
13) Decanoyl-CoA => trans-Dec-2-enoyl-CoA. Decanoyl-CoA + FAD <=> trans-Dec-2-enoyl-CoA + FADH2 (R04754, EC 1.3.3.6, 1.3.8.7, 1.3.8.8). Catalysed by acyl-CoA oxidase: AAFP32_08460; acyl-CoA dehydrogenase: AAFP32_02035, AAFP32_02160, AAFP32_02165, AAFP32_05460, AAFP32_10560; long-chain-acyl-CoA dehydrogenase: AAFP32_02210.
14) trans-Dec-2-enoyl-CoA <=> (S)-Hydroxydecanoyl-CoA. (S)-Hydroxydecanoyl-CoA <=> trans-Dec-2-enoyl-CoA + H2O (R04744, EC 4.2.1.17). Catalysed by enoyl-CoA hydratase: AAFP32_05020; 3-hydroxyacyl-CoA dehydrogenase / enoyl-CoA hydratase / 3-hydroxybutyryl-CoA epimerase: AAFP32_03870.
15) (S)-Hydroxydecanoyl-CoA <=> 3-Oxodecanoyl-CoA. Reaction R04743. No gene is listed for this step.
16) 3-Oxodecanoyl-CoA <=> Octanoyl-CoA + Acetyl-CoA. Octanoyl-CoA + Acetyl-CoA <=> CoA + 3-Oxodecanoyl-CoA (R03778, EC 2.3.1.16). Catalysed by acetyl-CoA acyltransferase: AAFP32_02200, AAFP32_09835.
17) Octanoyl-CoA => trans-Oct-2-enoyl-CoA. Octanoyl-CoA + FAD <=> trans-Oct-2-enoyl-CoA + FADH2 (R03777, EC 1.3.3.6, 1.3.8.7, 1.3.8.8). Catalysed by acyl-CoA oxidase: AAFP32_08460; acyl-CoA dehydrogenase: AAFP32_02035, AAFP32_02160, AAFP32_02165, AAFP32_05460, AAFP32_10560; long-chain-acyl-CoA dehydrogenase: AAFP32_02210.
18) trans-Oct-2-enoyl-CoA <=> (S)-3-Hydroxyoctanoyl-CoA. (S)-3-Hydroxyoctanoyl-CoA <=> trans-Oct-2-enoyl-CoA + H2O (R04746, EC 4.2.1.17). Catalysed by enoyl-CoA hydratase: AAFP32_05020; 3-hydroxyacyl-CoA dehydrogenase / enoyl-CoA hydratase / 3-hydroxybutyryl-CoA epimerase: AAFP32_03870.
19) (S)-3-Hydroxyoctanoyl-CoA <=> 3-Oxooctanoyl-CoA. (S)-3-Hydroxyoctanoyl-CoA + NAD+ <=> 3-Oxooctanoyl-CoA + NADH + H+ (R04745, EC 1.1.1.35). Catalysed by 3-hydroxyacyl-CoA dehydrogenase / enoyl-CoA hydratase / 3-hydroxybutyryl-CoA epimerase: AAFP32_03870.
20) 3-Oxooctanoyl-CoA <=> Hexanoyl-CoA + Acetyl-CoA. Hexanoyl-CoA + Acetyl-CoA <=> CoA + 3-Oxooctanoyl-CoA (R04747, EC 2.3.1.16). Catalysed by acetyl-CoA acyltransferase: AAFP32_02200, AAFP32_09835.
21) Hexanoyl-CoA => trans-Hex-2-enoyl-CoA. Hexanoyl-CoA + FAD <=> trans-Hex-2-enoyl-CoA + FADH2 (R04751, EC 1.3.3.6, 1.3.8.7, 1.3.8.8). Catalysed by acyl-CoA oxidase: AAFP32_08460; acyl-CoA dehydrogenase: AAFP32_02035, AAFP32_02160, AAFP32_02165, AAFP32_05460, AAFP32_10560; long-chain-acyl-CoA dehydrogenase: AAFP32_02210.
22) trans-Hex-2-enoyl-CoA <=> (S)-Hydroxyhexanoyl-CoA. (S)-Hydroxyhexanoyl-CoA <=> trans-Hex-2-enoyl-CoA + H2O (R04749, EC 4.2.1.17). Catalysed by enoyl-CoA hydratase: AAFP32_05020; 3-hydroxyacyl-CoA dehydrogenase / enoyl-CoA hydratase / 3-hydroxybutyryl-CoA epimerase: AAFP32_03870.
23) (S)-Hydroxyhexanoyl-CoA <=> 3-Oxohexanoyl-CoA. (S)-Hydroxyhexanoyl-CoA + NAD+ <=> 3-Oxohexanoyl-CoA + NADH + H+ (R04748, EC 1.1.1.35). Catalysed by 3-hydroxyacyl-CoA dehydrogenase / enoyl-CoA hydratase / 3-hydroxybutyryl-CoA epimerase: AAFP32_03870.
24) 3-Oxohexanoyl-CoA <=> Butanoyl-CoA + Acetyl-CoA. Acetyl-CoA + Butanoyl-CoA <=> CoA + 3-Oxohexanoyl-CoA (R01177, EC 2.3.1.16, 2.3.1.9). Catalysed by acetyl-CoA C-acetyltransferase: AAFP32_00475, AAFP32_03865, AAFP32_07245, AAFP32_08450, AAFP32_15680; acetyl-CoA acyltransferase: AAFP32_02200, AAFP32_09835.
25) Butanoyl-CoA => Crotonoyl-CoA. Butanoyl-CoA + FAD <=> FADH2 + Crotonoyl-CoA (R01175, EC 1.3.3.6, 1.3.8.7). Catalysed by acyl-CoA oxidase: AAFP32_08460; acyl-CoA dehydrogenase: AAFP32_02035, AAFP32_02160, AAFP32_02165, AAFP32_05460, AAFP32_10560.
26) Crotonoyl-CoA <=> (S)-3-Hydroxybutanoyl-CoA. (S)-3-Hydroxybutanoyl-CoA <=> Crotonoyl-CoA + H2O (R03026, EC 4.2.1.17). Catalysed by enoyl-CoA hydratase: AAFP32_05020; 3-hydroxyacyl-CoA dehydrogenase / enoyl-CoA hydratase / 3-hydroxybutyryl-CoA epimerase: AAFP32_03870.
27) (S)-3-Hydroxybutanoyl-CoA <=> Acetoacetyl-CoA. (S)-3-Hydroxybutanoyl-CoA + NAD+ <=> Acetoacetyl-CoA + NADH + H+ (R01975, EC 1.1.1.35). Catalysed by 3-hydroxyacyl-CoA dehydrogenase / enoyl-CoA hydratase / 3-hydroxybutyryl-CoA epimerase: AAFP32_03870.
28) Acetoacetyl-CoA <=> Acetyl-CoA. 2 Acetyl-CoA <=> CoA + Acetoacetyl-CoA (R00238, EC 2.3.1.16, 2.3.1.9). Catalysed by acetyl-CoA C-acetyltransferase: AAFP32_00475, AAFP32_03865, AAFP32_07245, AAFP32_08450, AAFP32_15680; acetyl-CoA acyltransferase: AAFP32_02200, AAFP32_09835.

[Further reactions]
Hexadecanoic acid <=> Palmitoyl-CoA. ATP + Hexadecanoic acid + CoA <=> AMP + Palmitoyl-CoA + Diphosphate (R01280, EC 6.2.1.3). Catalysed by long-chain-fatty-acid---CoA ligase: AAFP32_02005, AAFP32_02385, AAFP32_05455, AAFP32_09275.
(S)-3-Hydroxybutanoyl-CoA <=> (R)-3-Hydroxybutanoyl-CoA (R03276, EC 5.1.2.3). Catalysed by 3-hydroxyacyl-CoA dehydrogenase / enoyl-CoA hydratase / 3-hydroxybutyryl-CoA epimerase: AAFP32_03870.
Glutaryl-CoA => Crotonoyl-CoA. Glutaryl-CoA + FAD <=> FADH2 + Crotonoyl-CoA + CO2 (R02487, EC 1.3.8.6). Catalysed by glutaryl-CoA dehydrogenase: AAFP32_02795, AAFP32_10705.
Primary alcohol <=> Aldehyde. Primary alcohol + NAD+ <=> Aldehyde + NADH + H+ (R00623, EC 1.1.1.1). Catalysed by alcohol dehydrogenase, propanol-preferring: adhP (AAFP32_04690), AAFP32_11055, AAFP32_14290.
Aldehyde <=> Fatty acid. Aldehyde + NAD+ + H2O <=> Fatty acid + NADH + H+ (R00631, EC 1.2.1.3). Catalysed by aldehyde dehydrogenase (NAD+): AAFP32_02585, AAFP32_13755.
Oxidized rubredoxin => Reduced rubredoxin. 2 Reduced rubredoxin + NAD+ + H+ <=> 2 Oxidized rubredoxin + NADH (R02000, EC 1.18.1.3). Catalysed by 3-phenylpropionate/trans-cinnamate dioxygenase ferredoxin reductase component: AAFP32_01655, AAFP32_07565.

[Modules complete in this genome]
beta-Oxidation, acyl-CoA synthesis (M00086)
beta-Oxidation (M00087)
